# Nucleotide metabolism > purines > catabolism > xanthine dehydrogenase (XDH)

Organism: Zea mays
Source: MapMan bin assignment (PLAZA 5.0)

Genes assigned to this bin (1):
- LOC100384368 (xanthine dehydrogenase)

Identifier: 6.1.5.4
Parent bin: Nucleotide metabolism > purines > catabolism
